Steroid degradation - Acinetobacter equi
KEGG pathway aei00984
Organism: Acinetobacter equi (Prokaryotes > Bacteria > other Gammaproteobacteria > Acinetobacter)
Genes are placed on KEGG's reference pathway by orthology. The organism may not use every step.
Only part of this genome's gene assignments is listed here.
Class: Metabolism > Xenobiotics biodegradation and metabolism

[Reactions]
- 3-[(3aS,4S,5R,7aS)-5-Hydroxy-7a-methyl-1-oxooctahydro-1H-inden-4-yl]-3-oxopropanoyl-CoA => Acetyl-CoA + (3aS,4S,5R,7aS)-5-Hydroxy-7a-methyl-1-oxooctahydro-1H-indene-4-carboxyl-CoA. 3-[(3aS,4S,5R,7aS)-5-Hydroxy-7a-methyl-1-oxooctahydro-1H-inden-4-yl]-3-oxopropanoyl-CoA + CoA <=> (3aS,4S,5R,7aS)-5-Hydroxy-7a-methyl-1-oxooctahydro-1H-indene-4-carboxyl-CoA + Acetyl-CoA (R13479, EC 2.3.1.16). Catalysed by acetyl-CoA acyltransferase: fadA (AOY20_02665).
- 9-Carboxy-6-methyl-3,7-dioxononanoyl-CoA => Acetyl-CoA + 7-Carboxy-4-methyl-5-oxoheptanoyl-CoA. 9-Carboxy-6-methyl-3,7-dioxononanoyl-CoA + CoA <=> 7-Carboxy-4-methyl-5-oxoheptanoyl-CoA + Acetyl-CoA (R13483, EC 2.3.1.16). Catalysed by acetyl-CoA acyltransferase: fadA.
- 4-Hydroxy-2-oxohexanoic acid => Pyruvate + Propanal. Propanal + Pyruvate <=> 4-Hydroxy-2-oxohexanoic acid (R05298, EC 4.1.3.43). Catalysed by 4-hydroxy-2-oxovalerate/4-hydroxy-2-oxohexanoate aldolase: AOY20_01975.
- Propanal <=> Propanoyl-CoA. Propanal + NAD+ + CoA <=> Propanoyl-CoA + NADH + H+ (R09097, EC 1.2.1.87). Catalysed by acetaldehyde/propanal dehydrogenase: AOY20_01980.
- 3,24-Dioxocholest-4-en-26-oyl-CoA => Propanoyl-CoA + 3-Oxochol-4-en-24-oyl-CoA. 3,24-Dioxocholest-4-en-26-oyl-CoA + CoA <=> 3-Oxochol-4-en-24-oyl-CoA + Propanoyl-CoA (R13467, EC 2.3.1.16). Catalysed by acetyl-CoA acyltransferase: fadA.
- 3,22-Dioxochol-4-en-24-oyl-CoA => Acetyl-CoA + 3-Oxopregnene-20-carboxyl-CoA. 3,22-Dioxochol-4-en-24-oyl-CoA + CoA <=> 3-Oxopregnene-20-carboxyl-CoA + Acetyl-CoA (R13471, EC 2.3.1.16). Catalysed by acetyl-CoA acyltransferase: fadA.
